One subsystem of Path2Models BMID000000140638, a genome-scale metabolic model of Nematostella vectensis: 20 reactions and 7 genes.
The model assigns no subsystems; reactions are grouped by the KEGG pathway of their KEGG reaction, so a group may be only a fragment of its pathway. Arrows are two-way because the pipeline did not curate directions.

reaction | equation | compartment | EC | gene rule | PMID
R07486 | 2 H(+) + 5-dehydroavenasterol <-> avenasterol | intracellular | 1.14.21.6, 1.3.3.- | NEMVE_v1g243571 | -
cholesterol:NADP+ Delta24-oxidoreductase | H(+) + NADPH + desmosterol <-> cholesterol + NADP(+) | intracellular | 1.3.1.72 | NEMVE_v1g245603 | -
Cholesterol:NAD+ delta7-oxidoreductase | H(+) + NADH(2-) + cholesta-5,7-dien-3beta-ol <-> cholesterol + NAD(+) | intracellular | 1.3.1.21 | NEMVE_v1g229921 | -
Cholesterol:NADP+ delta7-oxidoreductase | H(+) + NADPH + cholesta-5,7-dien-3beta-ol <-> cholesterol + NADP(+) | intracellular | 1.3.1.21 | NEMVE_v1g229921 | -
cholesterol ester acylhydrolase | H2O + cholesterol ester <-> cholesterol + fatty acid anion | intracellular | 3.1.1.13 | NEMVE_v1g171796 or NEMVE_v1g188332 | -
Acyl-CoA:cholesterol O-acyltransferase | cholesterol + acyl-CoA <-> CoA + cholesterol ester | intracellular | 2.3.1.26 | NEMVE_v1g80875 | -
5alpha-cholest-7-en-3beta-ol, NADPH:oxygen 5-oxidoreductase | 2 H2O + NADP(+) + cholesta-5,7-dien-3beta-ol <-> H(+) + dioxygen + NADPH + 5alpha-cholest-7-en-3beta-ol | intracellular | 1.14.21.6, 1.3.3.2 | NEMVE_v1g243571 | -
5alpha-cholest-7-en-3beta-ol, NADH:oxygen 5-oxidoreductase | 2 H2O + cholesta-5,7-dien-3beta-ol + NAD(+) <-> H(+) + NADH(2-) + dioxygen + 5alpha-cholest-7-en-3beta-ol | intracellular | 1.14.21.6 | NEMVE_v1g243571 | -
lanosterol D24-reductase | H(+) + NADPH + 5alpha-cholesta-7,24-dien-3beta-ol <-> NADP(+) + 5alpha-cholest-7-en-3beta-ol | intracellular | 1.3.1.72 | NEMVE_v1g245603 | -
5alpha-cholest-7-en-3beta-ol, NAD(P)H:oxygen 5-oxidoreductase | H(+) + ergosta-5,7,24(28)-trien-3beta-ol + NADPH <-> NADP(+) + episterol | intracellular | 1.14.21.6 | NEMVE_v1g243571 | -
R07491 | episterol <-> ergosta-5,7,24(28)-trien-3beta-ol | intracellular | 1.14.21.6 | NEMVE_v1g243571 | -
R07492 | ergosta-5,7,24(28)-trien-3beta-ol <-> 24-methylenecholesterol | intracellular | 1.3.1.21 | NEMVE_v1g229921 | -
R07493 | H(+) + 24-methylenecholesterol + NADPH <-> campesterol + NADP(+) | intracellular | 1.3.1.72 | NEMVE_v1g245603 | -
R07507 | H(+) + NADPH + 7-dehydrodesmosterol <-> NADP(+) + cholesta-5,7-dien-3beta-ol | intracellular | 1.3.1.72 | NEMVE_v1g245603 | -
R07498 | H(+) + zymosterol + NADPH <-> 5alpha-cholest-8-en-3beta-ol + NADP(+) | intracellular | 1.3.1.72 | NEMVE_v1g245603 | -
R07499 | H(+) + NADPH + 14-demethyllanosterol <-> NADP(+) + 4,4-dimethyl-5α-cholesta-8-en-3-β-ol | intracellular | 1.3.1.72 | NEMVE_v1g245603 | -
R07488 | H(+) + isofucosterol + NADPH <-> sitosterol + NADP(+) | intracellular | 1.3.1.70, 1.3.1.72 | NEMVE_v1g245603 | -
lanosterol delta24-reductase | H(+) + lanosterol + NADPH <-> 24,25-dihydrolanosterol + NADP(+) | intracellular | 1.3.1.72 | NEMVE_v1g245603 | -
R07509 | 4 H2O + 4α-carboxy-4β-methyl-5α-cholesta-8,24-dien-3β-ol + 3 NADP(+) <-> 2 H(+) + 3 dioxygen + 3 NADPH + 14-demethyllanosterol | intracellular | 1.14.13.72 | NEMVE_v1g163275 | -
R07487 | 5-dehydroavenasterol <-> isofucosterol | intracellular | 1.3.1.21 | NEMVE_v1g229921 | -

Genes: NEMVE_v1g243571, NEMVE_v1g229921, NEMVE_v1g245603, NEMVE_v1g163275, NEMVE_v1g171796, NEMVE_v1g188332, NEMVE_v1g80875

Subsystem: Steroid biosynthesis